Organism: Anthoceros agrestis
Source: MapMan bin assignment (PLAZA 5.0)

Genes assigned to this bin (1):
- AagrBONN_evm.TU.Sc2ySwM_228.954

MapMan bin: Photosynthesis > photophosphorylation > photosystem II > assembly > regulatory protein (Psb27)
Identifier: 1.1.1.3.8
Parent bin: Photosynthesis > photophosphorylation > photosystem II > assembly
